Nucleotide Salvage Pathway in Loktanella sediminum DSM 28715
Subsystem of EMBL GEMs Loktanella sediminum DSM 28715, a genome-scale metabolic model of Loktanella sediminum DSM 28715. It holds 89 reactions and 51 genes.
The model file names no subsystems; reactions are grouped by the subsystem or pathway that their identifiers have in BiGG, VMH, KEGG or MetaCyc, so a group may be only a fragment of its pathway.

1. Adenylate kinase (ADK1), EC 2.7.4.3
   AMP + ATP <=> 2 ADP  (cytosol)
   Genes: WP_072902738.1

2. Adentylate kinase (GTP) (ADK3), EC 2.7.4.4
   AMP + GTP <=> ADP + GDP  (cytosol)
   Genes: WP_072902738.1

3. Adenylate cyclase (ADNCYC), EC 4.6.1.1
   ATP => CAMP + Diphosphate  (cytosol)

4. 3',5'-cyclic-nucleotide phosphodiesterase (PDE1), EC 3.1.4.53
   CAMP + H2O => AMP + H+  (cytosol)
   Genes: WP_083526153.1

5. ADPribose diphosphatase (ADPRDP), EC 3.6.1.13
   ADPribose + H2O => AMP + 2 H+ + Alpha-D-Ribose 5-phosphate  (cytosol)
   Genes: WP_072900763.1 or WP_072901053.1 or WP_072901142.1

6. AMP nucleosidase (AMPN), EC 3.2.2.4
   AMP + H2O => Adenine + Alpha-D-Ribose 5-phosphate  (cytosol)
   Genes: WP_072901380.1

7. Adenine deaminase (ADD), EC 3.5.4.2
   Adenine + H+ + H2O => Hypoxanthine + Ammonium  (cytosol)
   Genes: WP_072901378.1

8. Hypoxanthine dehydrogenase (HXAND), EC 1.17.1.4
   H2O + Hypoxanthine + NAD+ => H+ + NADH + Xanthine  (cytosol)
   Genes: WP_072898733.1 or (WP_072900093.1 and WP_072900094.1)

9. Purine-nucleoside phosphorylase (Xanthosine) (PUNP7), EC 2.4.2.1
   Phosphate + Xanthosine <=> Alpha-D-Ribose 1-phosphate + Xanthine  (cytosol)
   Genes: WP_072900140.1

10. Purine-nucleoside phosphorylase (Adenosine) (PUNP1), EC 2.4.2.1
   Adenosine + Phosphate <=> Adenine + Alpha-D-Ribose 1-phosphate  (cytosol)
   Genes: WP_072900140.1

11. Adenine phosphoribosyltransferase (ADPT), EC 2.4.2.8
   Adenine + 5-Phospho-alpha-D-ribose 1-diphosphate => AMP + Diphosphate  (cytosol)
   Genes: WP_072900003.1

12. Purine-nucleoside phosphorylase (Deoxyadenosine) (PUNP2), EC 2.4.2.1
   Deoxyadenosine + Phosphate <=> 2-Deoxy-D-ribose 1-phosphate + Adenine  (cytosol)
   Genes: WP_072900140.1

13. Deoxyuridine phosphorylase (DURIPP), EC 2.4.2.4
   Deoxyuridine + Phosphate <=> 2-Deoxy-D-ribose 1-phosphate + Uracil  (cytosol)
   Genes: WP_072902431.1

14. Purine-nucleoside phosphorylase (Deoxyguanosine) (PUNP4), EC 2.4.2.4
   Deoxyguanosine + Phosphate <=> 2-Deoxy-D-ribose 1-phosphate + Guanine  (cytosol)
   Genes: WP_072900140.1

15. Purine-nucleoside phosphorylase (Deoxyinosine) (PUNP6), EC 2.4.2.4
   Deoxyinosine + Phosphate <=> 2-Deoxy-D-ribose 1-phosphate + Hypoxanthine  (cytosol)
   Genes: WP_072900140.1

16. Thymidine phosphorylase (TMDPP), EC 2.4.2.4
   Phosphate + Thymidine <=> 2-Deoxy-D-ribose 1-phosphate + Thymine  (cytosol)
   Genes: WP_072902431.1

17. Hypoxanthine phosphoribosyltransferase (Hypoxanthine) (HXPRT), EC 2.4.2.8
   Hypoxanthine + 5-Phospho-alpha-D-ribose 1-diphosphate => IMP + Diphosphate  (cytosol)
   Genes: WP_072898858.1 or WP_072899156.1

18. Purine-nucleoside phosphorylase (Inosine) (PUNP5), EC 2.4.2.15
   Inosine + Phosphate <=> Hypoxanthine + Alpha-D-Ribose 1-phosphate  (cytosol)
   Genes: WP_072900140.1

19. Purine-nucleoside phosphorylase (Guanosine) (PUNP3), EC 2.4.2.15
   Guanosine + Phosphate <=> Guanine + Alpha-D-Ribose 1-phosphate  (cytosol)
   Genes: WP_072900140.1

20. Guanine deaminase (GUAD), EC 3.5.4.3
   Guanine + H+ + H2O => Ammonium + Xanthine  (cytosol)
   Genes: WP_072899946.1

21. Xanthine dehydrogenase (XAND), EC 1.17.1.4
   H2O + NAD+ + Xanthine => H+ + NADH + Urate  (cytosol)
   Genes: WP_072898733.1 or (WP_072900093.1 and WP_072900094.1)

22. Xanthine phosphoribosyltransferase (XPPT), EC 2.4.2.8
   5-Phospho-alpha-D-ribose 1-diphosphate + Xanthine => Diphosphate + Xanthosine 5'-phosphate  (cytosol)
   Genes: WP_072898858.1

23. 5'-nucleotidase (XMP) (NTD10), EC 3.1.3.5
   H2O + Xanthosine 5'-phosphate => Phosphate + Xanthosine  (cytosol)
   Genes: WP_083526230.1

24. Xanthosine hydrolase (XTSNH), EC 3.2.2.1
   H2O + Xanthosine => D-Ribose + Xanthine  (cytosol)
   Genes: WP_072899592.1 or WP_083526297.1

25. Guanine phosphoribosyltransferase (GUAPRT), EC 2.4.2.8
   Guanine + 5-Phospho-alpha-D-ribose 1-diphosphate => GMP + Diphosphate  (cytosol)
   Genes: WP_072898858.1 or WP_072899156.1

26. Guanylate kinase (GMP:ATP) (GK1), EC 2.7.4.8
   ATP + GMP <=> ADP + GDP  (cytosol)
   Genes: WP_072899193.1

27. 5'-nucleotidase (GMP) (NTD9), EC 3.1.3.5
   GMP + H2O => Guanosine + Phosphate  (cytosol)
   Genes: WP_083526230.1

28. Guanosine kinase (GSNK), EC 2.7.1.73
   ATP + Guanosine => ADP + GMP + H+  (cytosol)
   Genes: WP_072902052.1

29. Uracil phosphoribosyltransferase (UPPRT), EC 2.4.2.9
   5-Phospho-alpha-D-ribose 1-diphosphate + Uracil => Diphosphate + UMP  (cytosol)
   Genes: WP_072902436.1

30. 5'-nucleotidase (UMP) (NTD2), EC 3.1.3.5
   H2O + UMP => Phosphate + Uridine  (cytosol)
   Genes: WP_083526230.1

31. UMP kinase (UMPK), EC 2.7.4.4
   ATP + UMP <=> ADP + UDP  (cytosol)
   Genes: WP_072899131.1 or WP_072900510.1 or WP_072900592.1

32. ATP amine hydrolysis (spontaneous) (ATPHs), EC 3.5.4.18
   ATP + H+ + H2O => ITP + Ammonium  (cytosol)
   Genes: none (spontaneous)

33. Adentylate kinase (ITP) (ADK4)
   AMP + ITP <=> ADP + IDP  (cytosol)
   Genes: WP_072902738.1

34. Nucleoside-triphosphatase (ITP) (NTP10), EC 3.6.1.5
   H2O + ITP => H+ + IDP + Phosphate  (cytosol)
   Genes: WP_072900875.1

35. Nucleoside triphosphate pyrophosphorylase (itp) (NTPP9), EC 3.6.1.8
   H2O + ITP => H+ + IMP + Diphosphate  (cytosol)
   Genes: WP_072901071.1

36. Cytosine deaminase (CSND), EC 3.5.4.1
   Cytosine + H+ + H2O => Ammonium + Uracil  (cytosol)
   Genes: WP_072899962.1

37. Cytidylate kinase (CMP) (CYTK1), EC 2.7.4.25
   ATP + CMP <=> ADP + CDP  (cytosol)
   Genes: WP_072900510.1 or WP_072900592.1

38. Nucleoside-diphosphate kinase (ATP:CDP) (NDPK3), EC 2.7.4.6
   ATP + CDP <=> ADP + CTP  (cytosol)
   Genes: WP_072899080.1 or WP_072902738.1

39. Nucleoside-triphosphatase (CTP) (NTP5), EC 3.6.1.5
   CTP + H2O => CDP + H+ + Phosphate  (cytosol)
   Genes: WP_072900875.1

40. Ribonucleoside-diphosphate reductase (CDP) (RNDR3), EC 1.17.4.1
   CDP + Reduced thioredoxin => DCDP + H2O + Oxidized thioredoxin  (cytosol)
   Genes: WP_072900459.1 or WP_072901483.1 or WP_072901712.1 or WP_083526206.1

41. Cytidylate kinase (dCMP) (CYTK2), EC 2.7.4.25
   ATP + DCMP <=> ADP + DCDP  (cytosol)
   Genes: WP_072900510.1

42. Nucleoside-diphosphate kinase (ATP:dCDP) (NDPK7), EC 2.7.4.6
   ATP + DCDP <=> ADP + DCTP  (cytosol)
   Genes: WP_072899080.1 or WP_072902738.1

43. Nucleoside triphosphate pyrophosphorylase (dctp) (NTPP3), EC 3.6.1.65
   DCTP + H2O => DCMP + H+ + Diphosphate  (cytosol)
   Genes: WP_072899043.1 or WP_072901001.1

44. 5'-nucleotidase (dCMP) (NTD3), EC 3.1.3.89
   DCMP + H2O => Deoxycytidine + Phosphate  (cytosol)
   Genes: WP_083526230.1

45. Deoxycytidine deaminase (DCYTD), EC 3.5.4.5
   Deoxycytidine + H+ + H2O => Deoxyuridine + Ammonium  (cytosol)
   Genes: WP_072902429.1

46. Deoxyuridine kinase (ATP:Deoxyuridine) (DURIK1), EC 2.7.1.21
   ATP + Deoxyuridine => ADP + DUMP + H+  (cytosol)
   Genes: WP_072902359.1

47. 5'-nucleotidase (dUMP) (NTD1), EC 3.1.3.89
   DUMP + H2O => Deoxyuridine + Phosphate  (cytosol)
   Genes: WP_083526230.1

48. Thymidylate synthase (TMDS), EC 2.1.1.45
   DUMP + 5,10-Methylenetetrahydrofolate => 7,8-Dihydrofolate + DTMP  (cytosol)
   Genes: WP_072898381.1 or WP_072900209.1

49. DTMP kinase (DTMPK), EC 2.7.4.9
   ATP + DTMP <=> ADP + DTDP  (cytosol)
   Genes: WP_072899804.1

50. Nucleoside-diphosphate kinase (ATP:dTDP) (NDPK4), EC 2.7.4.6
   ATP + DTDP <=> ADP + DTTP  (cytosol)
   Genes: WP_072899080.1 or WP_072902738.1

51. Nucleoside triphosphate pyrophosphorylase (dttp) (NTPP7), EC 3.6.1.19
   DTTP + H2O => DTMP + H+ + Diphosphate  (cytosol)
   Genes: WP_072899043.1

52. 5'-nucleotidase (dTMP) (NTD5), EC 3.1.3.89
   DTMP + H2O => Phosphate + Thymidine  (cytosol)
   Genes: WP_083526230.1

53. Thymidine kinase (ATP:thymidine) (TMDK1), EC 2.7.1.21
   ATP + Thymidine => ADP + DTMP + H+  (cytosol)
   Genes: WP_072902359.1

54. Uridylate kinase (dUMP) (URIDK2r), EC 2.7.4.9
   ATP + DUMP <=> ADP + DUDP  (cytosol)
   Genes: WP_072899131.1 or WP_072900510.1

55. Nucleoside-diphosphate kinase (ATP:dUDP) (NDPK6), EC 2.7.4.6
   ATP + DUDP <=> ADP + DUTP  (cytosol)
   Genes: WP_072899080.1 or WP_072902738.1

56. DUTP diphosphatase (DUTPDP), EC 3.6.1.23
   DUTP + H2O => DUMP + H+ + Diphosphate  (cytosol)
   Genes: WP_072900108.1

57. Nucleoside triphosphate pyrophosphorylase (ctp) (NTPP4), EC 3.6.1.8
   CTP + H2O => CMP + H+ + Diphosphate  (cytosol)
   Genes: WP_072899043.1 or WP_072901001.1

58. Diguanylate cyclase (DGUNC)
   2 GTP => 2 Diphosphate + Cyclic diguanosine monophosphate  (cytosol)
   Genes: WP_072898778.1 or WP_072899165.1 or WP_072899211.1 or WP_072899631.1 or WP_083526153.1 or WP_083526185.1 or WP_083526235.1

59. GTP amine hydrolysis (spontaneous) (GTPHs)
   GTP + H+ + H2O => Ammonium + XTP  (cytosol)
   Genes: none (spontaneous)

60. Nucleoside triphosphate pyrophosphorylase (xtp) (NTPP11), EC 3.6.1.66
   H2O + XTP => H+ + Diphosphate + Xanthosine 5'-phosphate  (cytosol)
   Genes: WP_072901071.1

61. Linear diguanylate phosphodiesterase (LDGUNPD)
   H2O + 5-Phosphoguanylyl(3->5)guanosine => 2 GMP + H+  (cytosol)

62. Nucleoside-diphosphate kinase (ATP:GDP) (NDPK1), EC 2.7.4.6
   ATP + GDP <=> ADP + GTP  (cytosol)
   Genes: WP_072899080.1 or WP_072902738.1

63. Nucleoside-diphosphate kinase (ATP:UDP) (NDPK2), EC 2.7.4.6
   ATP + UDP <=> ADP + UTP  (cytosol)
   Genes: WP_072899080.1 or WP_072902738.1

64. Nucleoside triphosphate pyrophosphorylase (utp) (NTPP8), EC 3.6.1.8
   H2O + UTP => H+ + Diphosphate + UMP  (cytosol)
   Genes: WP_072899043.1

65. Ribonucleoside-triphosphate reductase (UTP) (flavodoxin) (RNTR4c)
   UTP + Flavodoxin (reduced) - obsolete => DUTP + H2O + Flavodoxin (oxidized) - obsolete  (cytosol)

66. Nicotinate-nucleotide adenylyltransferase (NNATr), EC 2.7.7.18
   ATP + H+ + Nicotinate D-ribonucleotide <=> Deamino-NAD+ + Diphosphate  (cytosol)
   Genes: WP_072900477.1

67. 5'-nucleotidase (CMP) (NTD4), EC 3.1.3.91
   CMP + H2O => Cytidine + Phosphate  (cytosol)
   Genes: WP_083526230.1

68. Cytidine deaminase (CYTD), EC 3.5.4.5
   Cytidine + H+ + H2O => Ammonium + Uridine  (cytosol)
   Genes: WP_072902429.1

69. 5'-nucleotidase (AMP) (NTD7), EC 3.1.3.5
   AMP + H2O => Adenosine + Phosphate  (cytosol)
   Genes: WP_083526230.1

70. Adenosine deaminase (ADA), EC 3.5.4.4
   Adenosine + H+ + H2O => Inosine + Ammonium  (cytosol)
   Genes: WP_072902435.1

71. Inosine hydrolase (INSH), EC 3.2.2.8
   H2O + Inosine => Hypoxanthine + D-Ribose  (cytosol)
   Genes: WP_072899592.1 or WP_083526297.1

72. Insosine kinase (INSK), EC 2.7.1.73
   ATP + Inosine => ADP + H+ + IMP  (cytosol)
   Genes: WP_072902052.1

73. Adenosine kinase (ADNK1), EC 2.7.1.74
   Adenosine + ATP => ADP + AMP + H+  (cytosol)
   Genes: WP_072902738.1

74. Nucleoside-triphosphatase (GTP) (NTP3), EC 3.6.5.6
   GTP + H2O => GDP + H+ + Phosphate  (cytosol)
   Genes: WP_072900875.1

75. Nucleoside triphosphate pyrophosphorylase (gtp) (NTPP2), EC 3.6.1.8
   GTP + H2O => GMP + H+ + Diphosphate  (cytosol)
   Genes: WP_072899043.1 or WP_072901001.1

76. Nucleoside triphosphate pyrophosphorylase (atp) (NTPP6), EC 3.6.1.8
   ATP + H2O => AMP + H+ + Diphosphate  (cytosol)
   Genes: WP_072899043.1

77. Ribonucleoside-diphosphate reductase (ADP) (RNDR1), EC 1.17.4.1
   ADP + Reduced thioredoxin => DADP + H2O + Oxidized thioredoxin  (cytosol)
   Genes: WP_072900459.1 or WP_072901483.1 or WP_072901712.1 or WP_083526206.1

78. Deoxyadenylate kinase (DADK), EC 2.7.4.3
   ATP + DAMP <=> ADP + DADP  (cytosol)
   Genes: WP_072901047.1 or WP_072902738.1

79. Nucleoside-diphosphate kinase (ATP:dADP) (NDPK8), EC 2.7.4.6
   ATP + DADP <=> ADP + DATP  (cytosol)
   Genes: WP_072899080.1 or WP_072902738.1

80. Nucleoside triphosphate pyrophosphorylase (datp) (NTPP5), EC 3.6.1.19
   DATP + H2O => DAMP + H+ + Diphosphate  (cytosol)
   Genes: WP_072899043.1

81. 5'-nucleotidase (dAMP) (NTD6), EC 3.1.3.89
   DAMP + H2O => Deoxyadenosine + Phosphate  (cytosol)
   Genes: WP_083526230.1

82. Deoxyadenosine deaminase (DADA), EC 3.5.4.4
   Deoxyadenosine + H+ + H2O => Deoxyinosine + Ammonium  (cytosol)
   Genes: WP_072902435.1

83. Ribonucleoside-diphosphate reductase (GDP) (RNDR2), EC 1.17.4.1
   GDP + Reduced thioredoxin => DGDP + H2O + Oxidized thioredoxin  (cytosol)
   Genes: WP_072900459.1 or WP_072901483.1 or WP_072901712.1 or WP_083526206.1

84. Deoxyguanylate kinase (dGMP:ATP) (DGK1), EC 2.7.4.8
   ATP + DGMP <=> ADP + DGDP  (cytosol)
   Genes: WP_072899193.1

85. Nucleoside-diphosphate kinase (ATP:dGDP) (NDPK5), EC 2.7.4.6
   ATP + DGDP <=> ADP + DGTP  (cytosol)
   Genes: WP_072899080.1 or WP_072902738.1

86. Nucleoside triphosphate pyrophosphorylase (dgtp) (NTPP1), EC 3.6.1.19
   DGTP + H2O => DGMP + H+ + Diphosphate  (cytosol)
   Genes: WP_072899043.1 or WP_072901001.1

87. 5'-nucleotidase (dGMP) (NTD8), EC 3.1.3.89
   DGMP + H2O => Deoxyguanosine + Phosphate  (cytosol)
   Genes: WP_083526230.1

88. Nucleoside triphosphate tripolyhydrolase (NTPTP1), EC 3.1.5.1
   DGTP + H2O => Deoxyguanosine + Inorganic triphosphate  (cytosol)
   Genes: WP_072899003.1

89. Ribonucleoside-diphosphate reductase (UDP) (RNDR4), EC 1.17.4.1
   Reduced thioredoxin + UDP => DUDP + H2O + Oxidized thioredoxin  (cytosol)
   Genes: WP_072900459.1 or WP_072901483.1 or WP_072901712.1 or WP_083526206.1